Pathway: Oxidative phosphorylation - Methanomethylophilus alvi
KEGG pathway max00190
Organism: Methanomethylophilus alvi (Prokaryotes > Archaea > Thermoplasmatota > Methanomethylophilus)
The steps and any description are KEGG's general ones. This genome's genes are matched to them by orthology.
Class: Metabolism > Energy metabolism

[Reactions]
- Ubiquinone + NADH + H+ => Ubiquinol + NAD+. Ubiquinone + NADH + H+ + 4 H+ <=> Ubiquinol + NAD+ + 4 H+ (R11945, EC 7.1.1.2). Catalysed by NADH-quinone oxidoreductase subunit H: MMALV_01990; NADH-quinone oxidoreductase subunit I: MMALV_02000; NADH-quinone oxidoreductase subunit J: MMALV_02010; NADH-quinone oxidoreductase subunit K: MMALV_02030; NADH-quinone oxidoreductase subunit L: MMALV_02040; NADH-quinone oxidoreductase subunit M: MMALV_02050; NADH-quinone oxidoreductase subunit N: MMALV_02060.

[Other genes on the map]
- MMALV_01955: NADH:ubiquinone oxidoreductase subunit 3 chain
- MMALV_01960: NADH-ubiquinone oxidoreductase chain
- MMALV_01980: NADH-ubiquinone oxidoreductase chain
- [EC:7.1.1.2]
- MMALV_00110: V-type ATP synthase subunit
- MMALV_00120: V-type ATP synthase subunit
- MMALV_00090: hypothetical protein [K02119]
- MMALV_00130: V-type ATP synthase subunit
- MMALV_00080: V-type ATP synthase subunit E [K02121]
- MMALV_00100: V-type ATP synthase subunit F [K02122]
- MMALV_00050: hypothetical protein [K02107]
- MMALV_00060: V-type ATP synthase subunit I [K02123]
- MMALV_00070: V-type ATP synthase subunit K [K02124]
- MMALV_07700: Inorganic pyrophosphatase [K01507; EC 3.6.1.1]
- MMALV_07490: Polyphosphate kinase [K00937; EC 2.7.4.1]

[Modules complete in this genome]
- V/A-type ATPase, prokaryotes (M00159)
